Organism: Clavibacter michiganensis subsp. michiganensis NCPPB 382. Proteins placed by automatic annotation (unreviewed entries).

Sub-pathway: L-leucine from 3-methyl-2-oxobutanoate
Step 2 of 4: 3-isopropylmalate dehydratase (EC 4.2.1.33). Genes: leuC (CMM_1341, A5CQN2)
  (2R,3S)-3-isopropylmalate = (2S)-2-isopropylmalate [RHEA:32287]
Step 4 of 4: branched-chain-amino-acid transaminase (EC 2.6.1.42). Genes: ilvE (CMM_1105, A5CPZ5)
  L-isoleucine + 2-oxoglutarate = (S)-3-methyl-2-oxopentanoate + L-glutamate [RHEA:24801]
  L-leucine + 2-oxoglutarate = 4-methyl-2-oxopentanoate + L-glutamate [RHEA:18321]
  L-valine + 2-oxoglutarate = 3-methyl-2-oxobutanoate + L-glutamate [RHEA:24813]

Pathway: L-leucine biosynthesis (amino-acid biosynthesis) in Clavibacter michiganensis subsp. michiganensis NCPPB 382.
